Organism: Zostera marina
Source: MapMan bin assignment (PLAZA 5.0)

Reductase (1):
Zosma03g25160

Nitrite reductase (1):
Zosma02g18160

MapMan bin: Nutrient uptake > nitrogen assimilation > nitrate assimilation
Identifier: 25.1.3
Parent bin: Nutrient uptake > nitrogen assimilation
Child terms with annotated genes: Nutrient uptake > nitrogen assimilation > nitrate assimilation > nitrate reductase (1); Nutrient uptake > nitrogen assimilation > nitrate assimilation > nitrite reductase (1)
